Citrate cycle (TCA cycle) - Acinetobacter larvae
KEGG pathway ala00020
Organism: Acinetobacter larvae (Prokaryotes > Bacteria > other Gammaproteobacteria > Acinetobacter)
The steps and any description are KEGG's general ones. This genome's genes are matched to them by orthology.
Class: Metabolism > Carbohydrate metabolism

The citrate cycle (TCA cycle, Krebs cycle) is an important aerobic pathway for the final steps of the oxidation of carbohydrates and fatty acids. The cycle starts with acetyl-CoA, the activated form of acetate, derived from glycolysis and pyruvate oxidation for carbohydrates and from beta oxidation of fatty acids. The two-carbon acetyl group in acetyl-CoA is transferred to the four-carbon compound of oxaloacetate to form the six-carbon compound of citrate. In a series of reactions two carbons in citrate are oxidized to CO2 and the reaction pathway supplies NADH for use in the oxidative phosphorylation and other metabolic processes. The pathway also supplies important precursor metabolites including 2-oxoglutarate. At the end of the cycle the remaining four-carbon part is transformed back to oxaloacetate. According to the genome sequence data, many organisms seem to lack genes for the full cycle, but contain genes for specific segments.

Citrate cycle (TCA cycle, Krebs cycle) (module M00009, complete in this genome):
Step 1: Acetyl-CoA + Oxaloacetate <=> Citrate. Citrate + CoA <=> Acetyl-CoA + H2O + Oxaloacetate (R00351, EC 2.3.3.1, 2.3.3.5). Catalysed by citrate synthase: BFG52_05100; 2-methylcitrate synthase: BFG52_10050.
Step 2: Citrate <=> Isocitrate. Citrate <=> cis-Aconitate + H2O (R01325, EC 4.2.1.3). Catalysed by aconitate hydratase 2 / 2-methylisocitrate dehydratase: BFG52_09345; aconitate hydratase A / 2-methylisocitrate dehydratase: BFG52_13740. Then: Isocitrate <=> cis-Aconitate + H2O (R01900, EC 4.2.1.3). Catalysed by aconitate hydratase 2 / 2-methylisocitrate dehydratase: BFG52_09345; aconitate hydratase A / 2-methylisocitrate dehydratase: BFG52_13740. Alternatively: Citrate <=> Isocitrate (R01324, EC 4.2.1.3). Catalysed by aconitate hydratase 2 / 2-methylisocitrate dehydratase: BFG52_09345; aconitate hydratase A / 2-methylisocitrate dehydratase: BFG52_13740.
Step 3: Isocitrate => 2-Oxoglutarate. Isocitrate + NADP+ <=> Oxalosuccinate + NADPH + H+ (R01899, EC 1.1.1.42). Catalysed by isocitrate dehydrogenase: BFG52_09600, BFG52_10860. Then: Oxalosuccinate <=> 2-Oxoglutarate + CO2 (R00268, EC 1.1.1.42). Catalysed by isocitrate dehydrogenase: BFG52_09600, BFG52_10860. Alternatively: Isocitrate + NADP+ <=> 2-Oxoglutarate + CO2 + NADPH + H+ (R00267, EC 1.1.1.42). Catalysed by isocitrate dehydrogenase: BFG52_09600, BFG52_10860.
Step 4: 2-Oxoglutarate + Enzyme N6-(lipoyl)lysine => [Dihydrolipoyllysine-residue succinyltransferase] S-succinyldihydrolipoyllysine. 2-Oxoglutarate + Thiamin diphosphate <=> 3-Carboxy-1-hydroxypropyl-ThPP + CO2 (R00621, EC 1.2.4.2). Catalysed by 2-oxoglutarate dehydrogenase E1 component: BFG52_05125. Then: 3-Carboxy-1-hydroxypropyl-ThPP + Enzyme N6-(lipoyl)lysine <=> [Dihydrolipoyllysine-residue succinyltransferase] S-succinyldihydrolipoyllysine + Thiamin diphosphate (R03316, EC 1.2.4.2). Catalysed by 2-oxoglutarate dehydrogenase E1 component: BFG52_05125. Alternatively: 2-Oxoglutarate + Enzyme N6-(lipoyl)lysine <=> [Dihydrolipoyllysine-residue succinyltransferase] S-succinyldihydrolipoyllysine + CO2 (R01700, EC 1.2.4.2). Catalysed by 2-oxoglutarate dehydrogenase E1 component: BFG52_05125.
Step 5: [Dihydrolipoyllysine-residue succinyltransferase] S-succinyldihydrolipoyllysine <=> Succinyl-CoA + Enzyme N6-(dihydrolipoyl)lysine. Succinyl-CoA + Enzyme N6-(dihydrolipoyl)lysine <=> CoA + [Dihydrolipoyllysine-residue succinyltransferase] S-succinyldihydrolipoyllysine (R02570, EC 2.3.1.61). Catalysed by 2-oxoglutarate dehydrogenase E2 component (dihydrolipoamide succinyltransferase): BFG52_05130.
Step 6: Enzyme N6-(dihydrolipoyl)lysine <=> Enzyme N6-(lipoyl)lysine. Enzyme N6-(dihydrolipoyl)lysine + NAD+ <=> Enzyme N6-(lipoyl)lysine + NADH + H+ (R07618, EC 1.8.1.4). Catalysed by dihydrolipoyl dehydrogenase: BFG52_00685, BFG52_04950, BFG52_05135, BFG52_12750.
Step 7: Succinyl-CoA <=> Succinate. ATP + Succinate + CoA <=> ADP + Orthophosphate + Succinyl-CoA (R00405, EC 6.2.1.5). Catalysed by succinyl-CoA synthetase alpha subunit: BFG52_05145; succinyl-CoA synthetase beta subunit: BFG52_05140. Alternatively: Succinyl-CoA + Acetate <=> Acetyl-CoA + Succinate (R10343, EC 2.8.3.18). Catalysed by succinyl-CoA:acetate CoA-transferase: BFG52_01390.
Step 8: Succinate <=> Fumarate. Quinone + Succinate <=> Hydroquinone + Fumarate (R02164, EC 1.3.5.1). Catalysed by succinate dehydrogenase flavoprotein subunit: BFG52_05115; succinate dehydrogenase iron-sulfur subunit: BFG52_05120; succinate dehydrogenase cytochrome b subunit: BFG52_05105; succinate dehydrogenase membrane anchor subunit: BFG52_05110.
Step 9: Fumarate <=> (S)-Malate. (S)-Malate <=> Fumarate + H2O (R01082, EC 4.2.1.2). Catalysed by fumarate hydratase, class I: BFG52_13835; fumarate hydratase, class II: BFG52_10100.
Step 10: (S)-Malate => Oxaloacetate. (S)-Malate + NAD+ <=> Oxaloacetate + NADH + H+ (R00342, EC 1.1.1.37). Catalysed by malate dehydrogenase: BFG52_14215. Alternatively: (S)-Malate + Quinone <=> Oxaloacetate + Hydroquinone (R00361, EC 1.1.5.4). Catalysed by malate dehydrogenase (quinone): BFG52_06910.

Pyruvate oxidation, pyruvate => acetyl-CoA (module M00307, complete in this genome):
Step 1: Pyruvate + Thiamin diphosphate => 2-(alpha-Hydroxyethyl)thiamine diphosphate. Pyruvate + Thiamin diphosphate <=> 2-(alpha-Hydroxyethyl)thiamine diphosphate + CO2 (R00014, EC 1.2.4.1). Catalysed by pyruvate dehydrogenase E1 component: BFG52_15715.
Step 2: 2-(alpha-Hydroxyethyl)thiamine diphosphate + Enzyme N6-(lipoyl)lysine <=> [Dihydrolipoyllysine-residue acetyltransferase] S-acetyldihydrolipoyllysine + Thiamin diphosphate (R03270, EC 1.2.4.1). Catalysed by pyruvate dehydrogenase E1 component: BFG52_15715.
Step 3: [Dihydrolipoyllysine-residue acetyltransferase] S-acetyldihydrolipoyllysine <=> Acetyl-CoA + Enzyme N6-(dihydrolipoyl)lysine. Acetyl-CoA + Enzyme N6-(dihydrolipoyl)lysine <=> CoA + [Dihydrolipoyllysine-residue acetyltransferase] S-acetyldihydrolipoyllysine (R02569, EC 2.3.1.12). Catalysed by pyruvate dehydrogenase E2 component (dihydrolipoyllysine-residue acetyltransferase): BFG52_00680, BFG52_04945, BFG52_15710.
  Alternative to steps 1-3: Pyruvate => Acetyl-CoA. Pyruvate + CoA + NAD+ <=> Acetyl-CoA + CO2 + NADH + H+ (R00209, EC 1.2.1.104). Catalysed by pyruvate dehydrogenase E1 component: BFG52_15715; dihydrolipoyl dehydrogenase: BFG52_00685, BFG52_04950, BFG52_05135, BFG52_12750; pyruvate dehydrogenase E2 component (dihydrolipoyllysine-residue acetyltransferase): BFG52_00680, BFG52_04945, BFG52_15710.
Step 4: Enzyme N6-(dihydrolipoyl)lysine <=> Enzyme N6-(lipoyl)lysine. Reaction R07618 (BFG52_00685, BFG52_04950, BFG52_05135, BFG52_12750), as in step 6 of module M00009.

Further reactions:
  Oxaloacetate => Phosphoenolpyruvate. GTP + Oxaloacetate <=> GDP + Phosphoenolpyruvate + CO2 (R00431, EC 4.1.1.32). Catalysed by phosphoenolpyruvate carboxykinase (GTP): BFG52_04795.
  Oxaloacetate => Phosphoenolpyruvate. ITP + Oxaloacetate <=> IDP + Phosphoenolpyruvate + CO2 (R00726, EC 4.1.1.32). Catalysed by phosphoenolpyruvate carboxykinase (GTP): BFG52_04795.

Modules complete in this genome:
  Citrate cycle, first carbon oxidation, oxaloacetate => 2-oxoglutarate (M00010)
  Citrate cycle, second carbon oxidation, 2-oxoglutarate => oxaloacetate (M00011)
  Gluconeogenesis, oxaloacetate => fructose-6P (M00003)
  Citrate cycle (TCA cycle, Krebs cycle) (M00009)
  Pyruvate oxidation, pyruvate => acetyl-CoA (M00307)
  Methylcitrate cycle (M00982)
